L-proline degradation into L-glutamate in Legionella massiliensis

Class: Amino-acid degradation. Proteins placed by automatic annotation (unreviewed entries).

Sub-pathway: L-glutamate from L-proline
Step 2 of 2: L-glutamate gamma-semialdehyde dehydrogenase (EC 1.2.1.88); proline dehydrogenase (EC 1.5.5.2). Genes: putA (BN59_03412, A0A078KXF5)
  L-glutamate 5-semialdehyde + NAD(+) + H2O = L-glutamate + NADH + 2 H(+) [RHEA:30235]
  L-proline + a quinone = (S)-1-pyrroline-5-carboxylate + a quinol + H(+) [RHEA:23784]
